NAD biosynthesis in Abyssalbus ytuae MT3330

Genome GCF_022807975.1 (Bacteroidota); 8 of 9 orthologous groups present.

- NadB, Aspartate oxidase (COG0029; EC 1.4.3.16): MQE35_RS11280 (WP_255841490.1, 522 aa)
  L-aspartate + O2 = iminosuccinate + H2O2
- NadA, Quinolinate synthase (COG0379; EC 2.5.1.72): MQE35_RS11285 (WP_255841491.1, 311 aa)
  iminosuccinate + dihydroxyacetone phosphate = quinolinate + phosphate + 2 H2O + H(+)
- NadC, Nicotinate-nucleotide pyrophosphorylase (COG0157; EC 2.4.2.19): MQE35_RS15740 (WP_255842451.1, 285 aa)
  nicotinate beta-D-ribonucleotide + CO2 + diphosphate = quinolinate + 5-phospho-alpha-D-ribose 1-diphosphate + 2 H(+)
- PncB, Nicotinate phosphoribosyltransferase (COG1488; EC 6.3.4.21): MQE35_RS05915 (WP_255845443.1, 472 aa)
  5-phospho-alpha-D-ribose 1-diphosphate + nicotinate + ATP + H2O = nicotinate beta-D-ribonucleotide + ADP + phosphate + diphosphate
- NadD, Nicotinate mononucleotide adenylyltransferase (COG1057; EC 2.7.7.18): MQE35_RS07805 (WP_255845807.1, 200 aa)
  nicotinate beta-D-ribonucleotide + ATP + H(+) = deamido-NAD(+) + diphosphate
- NadE, NAD+ synthase (COG0171; EC 6.3.1.5): MQE35_RS04245 (WP_255844759.1, 263 aa)
  deamido-NAD(+) + NH4(+) + ATP = AMP + diphosphate + NAD(+) + H(+)
- PncC, Nicotinamide mononucleotide deamidase (COG1546; EC 3.5.1.42): MQE35_RS14735 (WP_255842236.1, 416 aa)
  beta-nicotinamide D-ribonucleotide + H2O = nicotinate beta-D-ribonucleotide + NH4(+)
- NadR3, Ribosylnicotinamide kinase (COG3172; EC 2.7.1.22): MQE35_RS10930 (WP_255841415.1, 189 aa)
  beta-nicotinamide D-riboside + ATP = beta-nicotinamide D-ribonucleotide + ADP + H(+)
Not found in this genome: NadR (COG1056)
